AGORA2 Prevotella oralis ATCC 33269: Lipopolysaccharide biosynthesis
Organism: Prevotella oralis ATCC 33269
30 reactions and 14 genes.
Reactions are grouped by the subsystem they have in other AGORA2 strains.

- D-Arabinose 5-phosphate + H2O + Phosphoenolpyruvate <-> 3-Deoxy-D-manno-octulosonate 8-phosphate + phosphate in the cytoplasm. 3-deoxy-D-manno-octulosonic-acid 8-phosphate synthease, reversible (EC 2.5.1.55), encoded by g.3533.peg.849.
- H2O + 3-Deoxy-D-manno-octulosonate 8-phosphate -> 3-Deoxy-D-manno-2-octulosonate + phosphate in the cytoplasm. 3-deoxy-manno-octulosonate-8-phosphatase (EC 3.1.3.45), encoded by g.3533.peg.1107.
- CTP + 3-Deoxy-D-manno-2-octulosonate -> CMP-3-deoxy-D-manno-octulosonate + Diphosphate in the cytoplasm. 3-deoxy-manno-octulosonate cytidylyltransferase (EC 2.7.7.38), encoded by g.3533.peg.1418 or g.3533.peg.2209.
- CMP-3-deoxy-D-manno-octulosonate + KDO-lipid IV(A) <-> CMP + H+ + KDO(2)-lipid IV(A) in the cytoplasm. 3-deoxy-D-manno-octulosonic acid transferase (EC 2.4.99.13), encoded by g.3533.peg.2409.
- Dodecanoyl-ACP (n-C12:0ACP) + KDO(2)-lipid IV(A) -> acyl carrier protein + KDO(2)-lipid IV(A) with laurate in the cytoplasm. Endotoxin Synthesis (lauroyl transferase) (EC 2.3.1.-), encoded by g.3533.peg.708.
- KDO(2)-lipid IV(A) with laurate + Myristoyl-ACP (n-C14:0ACP) -> acyl carrier protein + KDO(2)-lipid (A) in the cytoplasm. Endotoxin Synthesis (myristoyl transferase) (EC 2.3.1.-), no gene assigned.
- ADP-L-glycero-D-manno-heptose + KDO(2)-lipid (A) -> ADP + H+ + heptosyl-kdo2-lipidA in the cytoplasm. heptosyltransferase I (LPS core synthesis) (EC 2.4.1.-), no gene assigned.
- ADP-L-glycero-D-manno-heptose + heptosyl-kdo2-lipidA -> ADP + H+ + heptosyl-heptosyl-kdo2-lipidA in the cytoplasm. heptosyltransferase II (LPS core synthesis) (EC 2.4.1.-), no gene assigned.
- ATP + heptosyl-heptosyl-kdo2-lipidA -> ADP + H+ + phospho-heptosyl-heptosyl-kdo2-lipidA in the cytoplasm. LPS heptose kinase I (LPS core synthesis) (EC 2.7.1.166), no gene assigned.
- ADP-L-glycero-D-manno-heptose + phospho-heptosyl-heptosyl-kdo2-lipidA -> ADP + H+ + heptosyl-phospho-heptosyl-heptosyl-kdo2-lipidA in the cytoplasm. heptosyltransferase III (LPS core synthesis) (EC 2.4.1.-), no gene assigned.
- ATP + heptosyl-phospho-heptosyl-heptosyl-kdo2-lipidA -> ADP + H+ + phospho-heptosyl-phospho-heptosyl-heptosyl-kdo2-lipidA in the cytoplasm. LPS heptose kinase II (LPS core synthesis) (EC 2.7.1.167), no gene assigned.
- CMP-3-deoxy-D-manno-octulosonate + phospho-heptosyl-phospho-heptosyl-heptosyl-kdo2-lipidA -> CMP + H+ + kdo-phospho-heptosyl-phospho-heptosyl-heptosyl-kdo2-lipidA in the cytoplasm. 3-deoxy-D-manno-octulosonic acid transferase III (LPS core biosynthesis) (EC 2.4.99.12), no gene assigned.
- dTDP-L-rhamnose + kdo-phospho-heptosyl-phospho-heptosyl-heptosyl-kdo2-lipidA -> dTDP + H+ + inner core oligosaccharide lipid A (E coli) in the cytoplasm. rhamnosyltransferase I (LPS core biosynthesis) (EC 2.4.1.-), no gene assigned.
- inner core oligosaccharide lipid A (E coli) + UDPglucose -> glucosyl-inner core oligosaccharide lipid A + H+ + UDP in the cytoplasm. glucosyltransferase I (LPS core synthesis) (EC 2.4.1.-), no gene assigned.
- glucosyl-inner core oligosaccharide lipid A + UDPglucose -> galactosyl-glucosyl-inner core oligosaccharide lipid A + H+ + UDP in the cytoplasm. galactosyltransferase I (LPS core synthesis) (EC 2.4.1.-), no gene assigned.
- galactosyl-glucosyl-inner core oligosaccharide lipid A + UDPglucose -> glucosyl-galactosyl-glucosyl-inner core oligosaccharide lipid A + H+ + UDP in the cytoplasm. glucosyltransferase II (LPS core synthesis) (EC 2.4.1.-), no gene assigned.
- glucosyl-galactosyl-glucosyl-inner core oligosaccharide lipid A + UDPglucose -> glucosyl-glucosyl-galactosyl-glucosyl-inner core oligosaccharide lipid A + H+ + UDP in the cytoplasm. glucosyltransferase III (LPS core synthesis) (EC 2.4.1.-), no gene assigned.
- ADP-L-glycero-D-manno-heptose + glucosyl-glucosyl-galactosyl-glucosyl-inner core oligosaccharide lipid A -> ADP + core oligosaccharide lipid A + H+ in the cytoplasm. heptosyltransferase IV (LPS core synthesis) (EC 2.4.1.56), no gene assigned.
- CMP-3-deoxy-D-manno-octulosonate + 2,3,23-Tetrakis(beta-hydroxymyristoyl)-D-glucosaminyl-1,6-beta-D-glucosamine 1,4-bisphosphate -> CMP + H+ + KDO-lipid IV(A) in the cytoplasm. 3-deoxy-D-manno-octulosonic acid transferase (EC 2.4.99.12), encoded by g.3533.peg.2409.
- Sedoheptulose 7-phosphate <-> D-Glycero-D-manno-heptose 7-phosphate in the cytoplasm. sedoheptulose 7-phosphate isomerase (reversible) (EC 5.3.1.-), no gene assigned.
- ATP + D-Glycero-D-manno-heptose 7-phosphate -> ADP + D-Glycero-D-manno-heptose 1,7-bisphosphate + H+ in the cytoplasm. D-glycero-D-manno-heptose 7-phosphate kinase (EC 2.7.1.167, 2.7.7.70), no gene assigned.
- D-Glycero-D-manno-heptose 1,7-bisphosphate + H2O -> D-Glycero-D-manno-heptose 1-phosphate + phosphate in the cytoplasm. D-glycero-D-manno-heptose 1,7-bisphosphate phosphatase (EC 3.1.3.82, 3.1.3.83), encoded by g.3533.peg.1739.
- ATP + D-Glycero-D-manno-heptose 1-phosphate + H+ -> ADP-D-glycero-D-manno-heptose + Diphosphate in the cytoplasm. D-glycero-D-manno-hepose 1-phosphate adenyltransferase (EC 2.7.1.167, 2.7.7.70), no gene assigned.
- ADP-D-glycero-D-manno-heptose -> ADP-L-glycero-D-manno-heptose in the cytoplasm. ADP-D-glycero-D-manno-heptose epimerase (EC 5.1.3.20), encoded by g.3533.peg.1132 or g.3533.peg.1436.
- dTDP-4-dehydro-6-deoxy-L-mannose(2-) + H+ + NADPH <-> dTDP-L-rhamnose + NADP+ in the cytoplasm. dTDP-4-dehydrorhamnose reductase, reversible (EC 1.1.1.133), encoded by g.3533.peg.1163 or g.3533.peg.1163.
- H2O + UDP-3-O-(3-hydroxytetradecanoyl)-N-acetylglucosamine -> Acetate + UDP-3-O-(3-hydroxytetradecanoyl)-D-glucosamine in the cytoplasm. UDP-3-O-acetylglucosamine deacetylase (EC 3.5.1.108), no gene assigned.
- (R)-3-Hydroxytetradecanoyl-[acyl-carrier protein] + UDP-3-O-(3-hydroxytetradecanoyl)-D-glucosamine -> acyl carrier protein + H+ + UDP-2,3-bis(3-hydroxytetradecanoyl)glucosamine in the cytoplasm. UDP-3-O-(3-hydroxymyristoyl)glucosamine acyltransferase (EC 2.3.1.191), encoded by g.3533.peg.1544.
- 2,3-Bis(3-hydroxytetradecanoyl)-beta-D-glucosaminyl 1-phosphate + UDP-2,3-bis(3-hydroxytetradecanoyl)glucosamine -> H+ + Lipid A Disaccharide + UDP in the cytoplasm. Lipid A disaccaride synthase (EC 2.4.1.182), encoded by g.3533.peg.398.
- ATP + Lipid A Disaccharide -> ADP + H+ + 2,3,23-Tetrakis(beta-hydroxymyristoyl)-D-glucosaminyl-1,6-beta-D-glucosamine 1,4-bisphosphate in the cytoplasm. Tetraacyldisaccharide 4kinase (EC 2.7.1.130), encoded by g.3533.peg.1733.
- H2O + UDP-2,3-bis(3-hydroxytetradecanoyl)glucosamine -> 2 H+ + 2,3-Bis(3-hydroxytetradecanoyl)-beta-D-glucosaminyl 1-phosphate + UMP in the cytoplasm. UDP-sugar hydrolase (EC 3.6.1.45), encoded by g.3533.peg.2442.